# Aminobenzoate degradation - Pseudoxanthomonas sp. SE1
KEGG pathway psse00627
Organism: Pseudoxanthomonas sp. SE1 (Prokaryotes > Bacteria > other Gammaproteobacteria > Pseudoxanthomonas)
Projected from a reference pathway through KEGG orthologs, so not all of it need apply to this organism.
Only part of this genome's gene assignments is listed here.
Class: Metabolism > Xenobiotics biodegradation and metabolism

## Reactions
- Benzoyl phosphate => Benzoate. Benzoyl phosphate + H2O <=> Benzoate + Orthophosphate (R01421, EC 3.6.1.7). Catalysed by acylphosphatase: OY559_14965.
- Benzamide => Benzoate. Benzamide + H2O <=> Benzoate + Ammonia (R05590, EC 3.5.1.4). Catalysed by amidase: OY559_14645.
